Folate biosynthesis in Rhodovulum sulfidophilum DSM 1374
Subsystem of EMBL GEMs Rhodovulum sulfidophilum DSM 1374, a genome-scale metabolic model of Rhodovulum sulfidophilum DSM 1374. It holds 3 reactions and 1 gene.
The model file names no subsystems; reactions are grouped by the subsystem or pathway that their identifiers have in BiGG, VMH, KEGG or MetaCyc, so a group may be only a fragment of its pathway.

1. Dihydroneopterin aldolase
   Dihydroneopterin -> Glycolaldehyde + 2 Amino 4 hydroxy 6 hydroxymethyl 7 8 dihydropteridine  (cytosol)

2. Dihydropteroate synthase
   4-Aminobenzoate + 2 Amino 4 hydroxy 6 hydroxymethyl 7 8 dihydropteridine -> Dihydropteroate + H2O  (cytosol)
   Genes: folP

3. PABB, EC 2.6.1.85
   Chorismate + Ammonium -> 4-amino-4-deoxychorismate + H2O  (cytosol)